# Lipid metabolism > glycerolipid metabolism > phosphatidylglycerol biosynthesis

Organism: Spirodela polyrhiza
Source: MapMan bin assignment (MapMan store resource 545)

Lipid metabolism > glycerolipid metabolism > phosphatidylglycerol biosynthesis > CDP-diacylglycerol synthase (2):
- spipo16g0012300
- spipo2g0035400

Lipid metabolism > glycerolipid metabolism > phosphatidylglycerol biosynthesis > phosphatidylglycerophosphate synthase (PGPS) (1):
spipo22g0034100

Lipid metabolism > glycerolipid metabolism > phosphatidylglycerol biosynthesis > phosphatidylglycerophosphate phosphatase (PGPP) (1):
spipo7g0024500

Lipid metabolism > glycerolipid metabolism > phosphatidylglycerol biosynthesis > phosphatidylglycerophosphate phosphatase (PTPMT) (2):
- spipo1g0105900
- spipo16g0001600

Identifier: 5.2.7
Parent bin: Lipid metabolism > glycerolipid metabolism
Child terms with annotated genes: Lipid metabolism > glycerolipid metabolism > phosphatidylglycerol biosynthesis > CDP-diacylglycerol synthase (2); Lipid metabolism > glycerolipid metabolism > phosphatidylglycerol biosynthesis > phosphatidylglycerophosphate synthase (PGPS) (1); Lipid metabolism > glycerolipid metabolism > phosphatidylglycerol biosynthesis > phosphatidylglycerophosphate phosphatase (PGPP) (1); Lipid metabolism > glycerolipid metabolism > phosphatidylglycerol biosynthesis > phosphatidylglycerophosphate phosphatase (PTPMT) (2)
